XMP biosynthesis via salvage pathway in Pseudidiomarina piscicola

Class: Purine metabolism. Proteins placed by automatic annotation (unreviewed entries).

Sub-pathway: XMP from xanthine
Step 1 of 1: xanthine phosphoribosyltransferase (EC 2.4.2.22); hypoxanthine phosphoribosyltransferase (EC 2.4.2.8). Genes: gpt (PSI9734_00349, A0A6S6WKQ9)
  XMP + diphosphate = xanthine + 5-phospho-alpha-D-ribose 1-diphosphate [RHEA:10800]
  IMP + diphosphate = hypoxanthine + 5-phospho-alpha-D-ribose 1-diphosphate [RHEA:17973]
  GMP + diphosphate = guanine + 5-phospho-alpha-D-ribose 1-diphosphate [RHEA:25424]
